Organism: Octopus sinensis. Proteins placed by automatic annotation (unreviewed entries).

Member: 3-hydroxyacyl-[acyl-carrier-protein] dehydratase (EC 4.2.1.59); 3-oxoacyl-[acyl-carrier-protein] reductase (EC 1.1.1.100); beta-ketoacyl-[acyl-carrier-protein] synthase I (EC 2.3.1.41); enoyl-[acyl-carrier-protein] reductase (NADPH, Re-specific) (EC 1.3.1.39); enoyl-[acyl-carrier-protein] reductase (EC 1.3.1.104); oleoyl-[acyl-carrier-protein] hydrolase (EC 3.1.2.14); [acyl-carrier-protein] S-acetyltransferase (EC 2.3.1.38). Genes: LOC115218869 (A0A6P7T1Y9)
  a (3R)-hydroxyacyl-[ACP] = a (2E)-enoyl-[ACP] + H2O [RHEA:13097]
  (3R)-hydroxydecanoyl-[ACP] = (2E)-decenoyl-[ACP] + H2O [RHEA:41860]
  a (3R)-hydroxyacyl-[ACP] + NADP(+) = a 3-oxoacyl-[ACP] + NADPH + H(+) [RHEA:17397]
  a fatty acyl-[ACP] + malonyl-[ACP] + H(+) = a 3-oxoacyl-[ACP] + holo-[ACP] + CO2 [RHEA:22836]
  tetradecanoyl-[ACP] + malonyl-[ACP] + H(+) = 3-oxohexadecanoyl-[ACP] + holo-[ACP] + CO2 [RHEA:41900]
  decanoyl-[ACP] + malonyl-[ACP] + H(+) = 3-oxododecanoyl-[ACP] + holo-[ACP] + CO2 [RHEA:41868]
  octanoyl-[ACP] + malonyl-[ACP] + H(+) = 3-oxodecanoyl-[ACP] + holo-[ACP] + CO2 [RHEA:41852]
  hexanoyl-[ACP] + malonyl-[ACP] + H(+) = 3-oxooctanoyl-[ACP] + holo-[ACP] + CO2 [RHEA:41836]
  dodecanoyl-[ACP] + malonyl-[ACP] + H(+) = 3-oxotetradecanoyl-[ACP] + holo-[ACP] + CO2 [RHEA:41884]
  butanoyl-[ACP] + malonyl-[ACP] + H(+) = 3-oxohexanoyl-[ACP] + holo-[ACP] + CO2 [RHEA:41820]
  a 2,3-saturated acyl-[ACP] + NADP(+) = a (2E)-enoyl-[ACP] + NADPH + H(+) [RHEA:22564]
  (3R)-hydroxyhexadecanoyl-[ACP] = (2E)-hexadecenoyl-[ACP] + H2O [RHEA:41908]
  (3R)-hydroxyhexanoyl-[ACP] = (2E)-hexenoyl-[ACP] + H2O [RHEA:41828]
  3-oxodecanoyl-[ACP] + NADPH + H(+) = (3R)-hydroxydecanoyl-[ACP] + NADP(+) [RHEA:41856]
  (3R)-hydroxybutanoyl-[ACP] = (2E)-butenoyl-[ACP] + H2O [RHEA:41808]
  3-oxohexanoyl-[ACP] + NADPH + H(+) = (3R)-hydroxyhexanoyl-[ACP] + NADP(+) [RHEA:41824]
  hexadecanoyl-[ACP] + malonyl-[ACP] + H(+) = 3-oxooctadecanoyl-[ACP] + holo-[ACP] + CO2 [RHEA:41916]
  (3R)-hydroxydodecanoyl-[ACP] = (2E)-dodecenoyl-[ACP] + H2O [RHEA:41876]
  (3R)-hydroxytetradecanoyl-[ACP] = (2E)-tetradecenoyl-[ACP] + H2O [RHEA:41892]
  (3R)-hydroxyoctanoyl-[ACP] = (2E)-octenoyl-[ACP] + H2O [RHEA:41844]
  (2E)-butenoyl-[ACP] + NADPH + H(+) = butanoyl-[ACP] + NADP(+) [RHEA:41812]
  3-oxobutanoyl-[ACP] + NADPH + H(+) = (3R)-hydroxybutanoyl-[ACP] + NADP(+) [RHEA:41804]
  3-oxooctanoyl-[ACP] + NADPH + H(+) = (3R)-hydroxyoctanoyl-[ACP] + NADP(+) [RHEA:41840]
  3-oxohexadecanoyl-[ACP] + NADPH + H(+) = (3R)-hydroxyhexadecanoyl-[ACP] + NADP(+) [RHEA:41904]
  hexadecanoyl-[ACP] + H2O = hexadecanoate + holo-[ACP] + H(+) [RHEA:41932]
  3-oxooctadecanoyl-[ACP] + NADPH + H(+) = (3R)-hydroxyoctadecanoyl-[ACP] + NADP(+) [RHEA:41920]
  (2E)-hexenoyl-[ACP] + NADPH + H(+) = hexanoyl-[ACP] + NADP(+) [RHEA:41832]
  (2E)-hexadecenoyl-[ACP] + NADPH + H(+) = hexadecanoyl-[ACP] + NADP(+) [RHEA:41912]
  tetradecanoyl-[ACP] + H2O = tetradecanoate + holo-[ACP] + H(+) [RHEA:30123]
  (2E)-decenoyl-[ACP] + NADPH + H(+) = decanoyl-[ACP] + NADP(+) [RHEA:41864]
  (2E)-dodecenoyl-[ACP] + NADPH + H(+) = dodecanoyl-[ACP] + NADP(+) [RHEA:41880]
  3-oxododecanoyl-[ACP] + NADPH + H(+) = (3R)-hydroxydodecanoyl-[ACP] + NADP(+) [RHEA:41872]
  holo-[ACP] + acetyl-CoA = acetyl-[ACP] + CoA [RHEA:41788]
  acetyl-[ACP] + malonyl-[ACP] + H(+) = 3-oxobutanoyl-[ACP] + holo-[ACP] + CO2 [RHEA:41800]
  3-oxotetradecanoyl-[ACP] + NADPH + H(+) = (3R)-hydroxytetradecanoyl-[ACP] + NADP(+) [RHEA:41888]
  (2E)-octenoyl-[ACP] + NADPH + H(+) = octanoyl-[ACP] + NADP(+) [RHEA:41848]
  (3R)-hydroxyoctadecanoyl-[ACP] = (2E)-octadecenoyl-[ACP] + H2O [RHEA:41924]
  (2E)-tetradecenoyl-[ACP] + NADPH + H(+) = tetradecanoyl-[ACP] + NADP(+) [RHEA:41896]
  (2E)-octadecenoyl-[ACP] + NADPH + H(+) = octadecanoyl-[ACP] + NADP(+) [RHEA:41928]
Member: very-long-chain (3R)-3-hydroxyacyl-CoA dehydratase (EC 4.2.1.134). Genes: LOC115210895 (A0A6P7SAX6), LOC115217987 (A0A6P7T0P5)
  a very-long-chain (3R)-3-hydroxyacyl-CoA = a very-long-chain (2E)-enoyl-CoA + H2O [RHEA:45812]
Other members. Genes: LOC115226058 (A0A6P7TMM1), LOC118761121 (A0A7E6EHF5), LOC115218869 (A0A7E6EWB6)

Pathway: fatty acid biosynthesis (lipid metabolism) in Octopus sinensis.
